Organism: Brassica oleracea
Source: MapMan bin assignment (PLAZA 5.0)

Genes assigned to this bin (1):
- BolC6t40286H

MapMan bin: Cell cycle organisation > mitosis and meiosis > meiotic recombination > meiotic crossover > FANCM-MHF DNA remodeling complex > component MHF2
Identifier: 13.3.5.5.4.3
Parent bin: Cell cycle organisation > mitosis and meiosis > meiotic recombination > meiotic crossover > FANCM-MHF DNA remodeling complex
